Organism: Deinococcus phoenicis. Proteins placed by automatic annotation (unreviewed entries).

Sub-pathway: isocitrate from oxaloacetate
Step 1 of 2: citrate synthase (unknown stereospecificity) (EC 2.3.3.16); citrate (Si)-synthase (EC 2.3.3.1). Genes: DEIPH_ctg044orf0096 (A0A016QMZ1)
  oxaloacetate + acetyl-CoA + H2O = citrate + CoA + H(+) [RHEA:16845]
Step 2 of 2: aconitate hydratase (EC 4.2.1.3); 2-methylisocitrate dehydratase (EC 4.2.1.99). Genes: DEIPH_ctg002orf0073 (A0A016QV43)
  citrate = D-threo-isocitrate [RHEA:10336]
  (2S,3R)-3-hydroxybutane-1,2,3-tricarboxylate = 2-methyl-cis-aconitate + H2O [RHEA:17941]

Sub-pathway: succinate from succinyl-CoA (ligase route)
Step 1 of 1: succinate--CoA ligase (ADP-forming) (EC 6.2.1.5); succinate--CoA ligase (GDP-forming) (EC 6.2.1.4). Genes: sucD (DEIPH_ctg033orf0142, A0A016QNI3), sucC (DEIPH_ctg033orf0143, A0A016QNY9)
  succinate + ATP + CoA = succinyl-CoA + ADP + phosphate [RHEA:17661]
  GTP + succinate + CoA = succinyl-CoA + GDP + phosphate [RHEA:22120]

Sub-pathway: fumarate from succinate (eukaryal route)
Step 1 of 1: succinate dehydrogenase (EC 1.3.5.1). Genes: sdhA (DEIPH_ctg025orf0201, A0A016QR06)
  a quinone + succinate = fumarate + a quinol [RHEA:40523]

Sub-pathway: (S)-malate from fumarate
Step 1 of 1: fumarate hydratase (EC 4.2.1.2). Genes: fumC (DEIPH_ctg052orf0086, A0A016QMW2)
  (S)-malate = fumarate + H2O [RHEA:12460]

Not placed at a step:
Other members. Genes: DEIPH_ctg036orf0003 (A0A016QN68)

Pathway: tricarboxylic acid cycle (carbohydrate metabolism) in Deinococcus phoenicis.
